IMP biosynthesis via salvage pathway in Trypanosoma conorhini

Class: Purine metabolism. Proteins placed by automatic annotation (unreviewed entries).

Sub-pathway: IMP from hypoxanthine
Step 1 of 1: hypoxanthine phosphoribosyltransferase (EC 2.4.2.8). Genes: Tco025E_02446 (A0A422Q3C7)
  IMP + diphosphate = hypoxanthine + 5-phospho-alpha-D-ribose 1-diphosphate [RHEA:17973]

Not placed at a step:
Other members. Genes: Tco025E_01481 (A0A422Q8N3)
